Fatty acid beta-oxidation in Dothidotthia symphoricarpi CBS 119687

Class: Lipid metabolism. Proteins placed by automatic annotation (unreviewed entries).

Member: enoyl-CoA hydratase 2 (EC 4.2.1.119); (3R)-hydroxyacyl-CoA dehydrogenase (EC 1.1.1.n12). Genes: P153DRAFT_434859 (A0A6A5ZZN8)
  a (3R)-3-hydroxyacyl-CoA = a (2E)-enoyl-CoA + H2O [RHEA:26526]
  a (3R)-3-hydroxyacyl-CoA + NAD(+) = a 3-oxoacyl-CoA + NADH + H(+) [RHEA:32711]
Other members. Genes: P153DRAFT_422257 (A0A6A6AES8)
